KBase model GCF_000695835.1: Glyoxylate and dicarboxylate metabolism
Organism: Mycoplasmopsis californica
4 reactions and 2 genes.
The model file names no subsystems; reactions are grouped by the subsystem or pathway that their identifiers have in BiGG, VMH, KEGG or MetaCyc, so a group may be only a fragment of its pathway.

1. glycine synthase, EC 1.4.4.2, 1.8.1.4, 2.1.2.10
   NADH + CO2 + NH3 + 5-10-Methylenetetrahydrofolate => NAD + Glycine + Tetrahydrofolate  (cytosol)

2. (R)-Glycerate:NAD+ oxidoreductase, EC 1.1.1.60
   NAD + Glycerate => NADH + H+ + Tartronate semialdehyde  (cytosol)

3. isocitrate glyoxylate-lyase (succinate-forming), EC 4.1.3.1
   Isocitrate => Succinate + Glyoxalate  (cytosol)

4. aldehyde dehydrogenase (glyoxylate, NAD)
   H2O + NAD + Glyoxalate <=> NADH + 2 H+ + Oxalate  (cytosol)
   Genes: MCFN_RS02425 and MCFN_RS02945

Genes: MCFN_RS02425, MCFN_RS02945